Monobactam biosynthesis - Robbsia andropogonis
KEGG pathway rand00261
Organism: Robbsia andropogonis (Prokaryotes > Bacteria > Betaproteobacteria > Robbsia)
Derived from the reference map by orthology, which does not show that the pathway is active here.
Only part of this genome's gene assignments is listed here.
Class: Metabolism > Biosynthesis of other secondary metabolites

Reactions:
* Sulfate => Adenylyl sulfate. ATP + Sulfate <=> Diphosphate + Adenylyl sulfate (R00529, EC 2.7.7.4). Catalysed by sulfate adenylyltransferase subunit 2: cysD (ACQUFY_14640).
* (2S,4S)-4-Hydroxy-2,3,4,5-tetrahydrodipicolinate => 2,3,4,5-Tetrahydrodipicolinate. 2,3,4,5-Tetrahydrodipicolinate + NAD+ + H2O <=> (2S,4S)-4-Hydroxy-2,3,4,5-tetrahydrodipicolinate + NADH + H+ (R04198, EC 1.17.1.8). Catalysed by 4-hydroxy-tetrahydrodipicolinate reductase: dapB (ACQUFY_14240).
* (2S,4S)-4-Hydroxy-2,3,4,5-tetrahydrodipicolinate => 2,3,4,5-Tetrahydrodipicolinate. 2,3,4,5-Tetrahydrodipicolinate + NADP+ + H2O <=> (2S,4S)-4-Hydroxy-2,3,4,5-tetrahydrodipicolinate + NADPH + H+ (R04199, EC 1.17.1.8). Catalysed by 4-hydroxy-tetrahydrodipicolinate reductase: dapB.

Other genes on the map:
* asd (ACQUFY_06910): aspartate-semialdehyde dehydrogenase [K00133; EC 1.2.1.11]
